Organism: Tarenaya hassleriana
Source: MapMan bin assignment (PLAZA 5.0)

Genes assigned to this bin (1):
- THA.LOC104821161

MapMan bin: Cell cycle organisation > DNA replication > preinitiation > origin recognition complex > component ORC3
Identifier: 13.2.1.1.3
Parent bin: Cell cycle organisation > DNA replication > preinitiation > origin recognition complex
